Novobiocin biosynthesis - Pelagibacterium halotolerans
KEGG pathway phl00401
Organism: Pelagibacterium halotolerans (Prokaryotes > Bacteria > Alphaproteobacteria > Pelagibacterium)
The steps and any description are KEGG's general ones. This genome's genes are matched to them by orthology.
Class: Metabolism > Biosynthesis of other secondary metabolites

[Reactions]
L-Tyrosine <=> 3-(4-Hydroxyphenyl)pyruvate. L-Tyrosine + 2-Oxoglutarate <=> 3-(4-Hydroxyphenyl)pyruvate + L-Glutamate (R00734, EC 2.6.1.1, 2.6.1.9). Catalysed by aspartate aminotransferase: KKY_2128, KKY_2868, KKY_3799; aspartate aminotransferase: KKY_429; histidinol-phosphate aminotransferase: KKY_2953, KKY_3113.
Prephenate => 3-(4-Hydroxyphenyl)pyruvate. Prephenate + NAD+ <=> 3-(4-Hydroxyphenyl)pyruvate + CO2 + NADH + H+ (R01728, EC 1.3.1.12). Catalysed by cyclohexadieny/prephenate dehydrogenase: KKY_2952.
